Organism: Manihot esculenta
Source: MapMan bin assignment (MapMan store resource 540)

Genes assigned to this bin (1):
- LOC110611818 (HBS1-like protein)

MapMan bin: RNA processing > RNA homeostasis > Exosome complex > associated co-factor activities > SUPERKILLER (SKI) regulation complex > associated EXO9 interaction GTPase (SKI7)
Identifier: 16.4.2.2.6.4
Parent bin: RNA processing > RNA homeostasis > Exosome complex > associated co-factor activities > SUPERKILLER (SKI) regulation complex
